One subsystem of EMBL GEMs Parapedobacter luteus DSM 22899, a genome-scale metabolic model of Parapedobacter luteus DSM 22899: 43 reactions and 25 genes.
The model file names no subsystems; reactions are grouped by the subsystem or pathway that their identifiers have in BiGG, VMH, KEGG or MetaCyc, so a group may be only a fragment of its pathway.

1. Acetyl-CoA C-acyltransferase (decanoyl-CoA) (r), EC 2.3.1.9
   3-Oxododecanoyl-CoA + CoA => Acetyl-CoA + Decanoyl-CoA (n-C10:0CoA)  (cytosol)
   Genes: WP_079716342.1 or WP_079716520.1

2. Acetyl-CoA C-acetyltransferase, EC 2.3.1.9
   2 Acetyl-CoA <=> Acetoacetyl-CoA + CoA  (cytosol)
   Genes: WP_079716342.1 or WP_079716520.1

3. 3-hydroxyacyl-CoA dehydrogenase (acetoacetyl-CoA), EC 1.1.1.35
   Acetoacetyl-CoA + H+ + NADH <=> (S)-3-Hydroxybutanoyl-CoA + NAD+  (cytosol)
   Genes: WP_079716037.1

4. 3-hydroxyacyl-CoA dehydratase (3-hydroxybutanoyl-CoA), EC 4.2.1.55
   (S)-3-Hydroxybutanoyl-CoA <=> Crotonoyl-CoA + H2O  (cytosol)
   Genes: WP_079718512.1

5. Acyl-CoA dehydrogenase (butanoyl-CoA), EC 1.3.99.3
   Butanoyl-CoA + FAD <=> Crotonoyl-CoA + FADH2  (cytosol)
   Genes: WP_079714901.1

6. 3-ketoacyl-CoA thiolase, EC 2.3.1.9
   Acetoacetyl-CoA + CoA => 2 Acetyl-CoA  (cytosol)
   Genes: WP_079716520.1

7. Acetyl-CoA C-acyltransferase (butanoyl-CoA) (r), EC 2.3.1.9
   Acetyl-CoA + Butanoyl-CoA <=> 3-Oxohexanoyl-CoA + CoA  (cytosol)
   Genes: WP_079716342.1 or WP_079716520.1

8. 3-hydroxyacyl-CoA dehydrogenase (3-oxohexanoyl-CoA), EC 1.1.1.35
   3-Oxohexanoyl-CoA + H+ + NADH <=> (S)-3-Hydroxyhexanoyl-CoA + NAD+  (cytosol)
   Genes: WP_079716037.1 or WP_079716343.1

9. 3-hydroxyacyl-CoA dehydratase (3-hydroxyhexanoyl-CoA), EC 4.2.1.74
   (S)-3-Hydroxyhexanoyl-CoA <=> H2O + Trans-Hex-2-enoyl-CoA  (cytosol)
   Genes: WP_079717183.1 or WP_079718512.1

10. Acyl-CoA dehydrogenase (hexanoyl-CoA), EC 1.3.99.3
   FAD + Hexanoyl-CoA (n-C6:0CoA) <=> FADH2 + Trans-Hex-2-enoyl-CoA  (cytosol)
   Genes: WP_079714901.1

11. Acetyl-CoA C-acyltransferase (hexanoyl-CoA) (r), EC 2.3.1.9
   Acetyl-CoA + Hexanoyl-CoA (n-C6:0CoA) <=> 3-Oxooctanoyl-CoA + CoA  (cytosol)
   Genes: WP_079716342.1 or WP_079716520.1

12. 3-hydroxyacyl-CoA dehydrogenase (3-oxooctanoyl-CoA), EC 1.1.1.35
   3-Oxooctanoyl-CoA + H+ + NADH <=> (S)-3-Hydroxyoctanoyl-CoA + NAD+  (cytosol)
   Genes: WP_079716037.1 or WP_079716343.1

13. 3-hydroxyacyl-CoA dehydratase (3-hydroxyoctanoyl-CoA), EC 4.2.1.74
   (S)-3-Hydroxyoctanoyl-CoA <=> H2O + Trans-Oct-2-enoyl-CoA  (cytosol)
   Genes: WP_079717183.1 or WP_079718512.1

14. Acyl-CoA dehydrogenase (octanoyl-CoA), EC 1.3.99.3
   FAD + Octanoyl-CoA (n-C8:0CoA) <=> FADH2 + Trans-Oct-2-enoyl-CoA  (cytosol)
   Genes: WP_079714901.1

15. Acetyl-CoA C-acyltransferase (octanoyl-CoA) (r), EC 2.3.1.9
   Acetyl-CoA + Octanoyl-CoA (n-C8:0CoA) <=> 3-Oxodecanoyl-CoA + CoA  (cytosol)
   Genes: WP_079716342.1 or WP_079716520.1

16. 3-hydroxyacyl-CoA dehydrogenase (3-oxodecanoyl-CoA), EC 1.1.1.35
   3-Oxodecanoyl-CoA + H+ + NADH <=> (S)-3-Hydroxydecanoyl-CoA + NAD+  (cytosol)
   Genes: WP_079716037.1 or WP_079716343.1

17. 3-hydroxyacyl-CoA dehydratase (3-hydroxydecanoyl-CoA), EC 4.2.1.74
   (S)-3-Hydroxydecanoyl-CoA <=> Trans-Dec-2-enoyl-CoA + H2O  (cytosol)
   Genes: WP_079717183.1 or WP_079718512.1

18. Acyl-CoA dehydrogenase (decanoyl-CoA), EC 1.3.99.3
   Decanoyl-CoA (n-C10:0CoA) + FAD <=> Trans-Dec-2-enoyl-CoA + FADH2  (cytosol)
   Genes: WP_079714901.1

19. Acetyl-CoA C-acyltransferase (dodecanoyl-CoA) (r), EC 2.3.1.9
   Acetyl-CoA + Dodecanoyl-CoA (n-C12:0CoA) <=> 3-Oxotetradecanoyl-CoA + CoA  (cytosol)
   Genes: WP_079716342.1 or WP_079716520.1

20. 3-hydroxyacyl-CoA dehydrogenase (3-oxotetradecanoyl-CoA), EC 1.1.1.35
   3-Oxotetradecanoyl-CoA + H+ + NADH <=> (S)-3-Hydroxytetradecanoyl-CoA + NAD+  (cytosol)
   Genes: WP_079716037.1 or WP_079716343.1

21. 3-hydroxyacyl-CoA dehydratase (3-hydroxytetradecanoyl-CoA), EC 4.2.1.74
   (S)-3-Hydroxytetradecanoyl-CoA <=> H2O + Trans-Tetradec-2-enoyl-CoA  (cytosol)
   Genes: WP_079717183.1 or WP_079718512.1

22. Acyl-CoA dehydrogenase (tetradecanoyl-CoA), EC 1.3.99.3
   FAD + Tetradecanoyl-CoA (n-C14:0CoA) <=> FADH2 + Trans-Tetradec-2-enoyl-CoA  (cytosol)
   Genes: WP_079714901.1

23. 3-cis-2-trans-enoyl-CoA isomerase, EC 5.3.3.8
   Tetradecenoyl-CoA (n-C14:1CoA) <=> Trans-Tetradec-2-enoyl-CoA  (cytosol)
   Genes: WP_079718512.1

24. Acetyl-CoA C-acyltransferase (tetradecanoyl-CoA) (r), EC 2.3.1.9
   Acetyl-CoA + Tetradecanoyl-CoA (n-C14:0CoA) <=> 3-Oxohexadecanoyl-CoA + CoA  (cytosol)
   Genes: WP_079716342.1 or WP_079716520.1

25. 3-hydroxyacyl-CoA dehydrogenase (3-oxohexadecanoyl-CoA), EC 1.1.1.35
   3-Oxohexadecanoyl-CoA + H+ + NADH <=> (S)-3-Hydroxyhexadecanoyl-CoA + NAD+  (cytosol)
   Genes: WP_079716037.1 or WP_079716343.1

26. 3-hydroxyacyl-CoA dehydratase (3-hydroxyhexadecanoyl-CoA), EC 4.2.1.74
   (S)-3-Hydroxyhexadecanoyl-CoA <=> H2O + Trans-Hexadec-2-enoyl-CoA  (cytosol)
   Genes: WP_079717183.1 or WP_079718512.1

27. Acyl-CoA dehydrogenase (hexadecanoyl-CoA), EC 1.3.99.3
   FAD + Palmitoyl-CoA (n-C16:0CoA) <=> FADH2 + Trans-Hexadec-2-enoyl-CoA  (cytosol)
   Genes: WP_079714901.1

28. 3-cis-2-trans-enoyl-CoA isomerase, EC 5.3.3.8
   Hexadecenoyl-CoA (n-C16:1CoA) <=> Trans-Hexadec-2-enoyl-CoA  (cytosol)
   Genes: WP_079718512.1

29. Acetyl-CoA acyltransferase (hexadecanoyl-CoA), (r)
   3-Oxooctadecanoyl-CoA + CoA <=> Acetyl-CoA + Palmitoyl-CoA (n-C16:0CoA)  (cytosol)
   Genes: WP_079716520.1

30. Acetyl-CoA carboxylase, EC 6.4.1.2
   Acetyl-CoA + ATP + Bicarbonate => ADP + H+ + Malonyl-CoA + Phosphate  (cytosol)
   Genes: WP_079716653.1 and WP_079716867.1 and WP_079718038.1 and WP_079718039.1

31. Malonyl-CoA-ACP transacylase, EC 2.3.1.86
   Acyl carrier protein + Malonyl-CoA <=> CoA + Malonyl-[acyl-carrier protein]  (cytosol)
   Genes: WP_079717963.1

32. Beta-ketoacyl-ACP synthase, EC 2.3.1.86
   Acetyl-ACP + H+ + Malonyl-[acyl-carrier protein] => Acyl carrier protein + Acetoacetyl-ACP + CO2  (cytosol)
   Genes: WP_079717152.1 or WP_079717635.1 or WP_079717638.1 or WP_079717647.1 or WP_079717693.1 or WP_079718040.1 or WP_079718496.1 or (WP_079715917.1 and WP_079717152.1)

33. Acetyl-CoA ACP transacylase, EC 2.3.1.86
   Acyl carrier protein + Acetyl-CoA <=> Acetyl-ACP + CoA  (cytosol)
   Genes: WP_079715917.1 or WP_079716296.1 or WP_079717152.1 or WP_079717635.1 or WP_079717693.1 or WP_079718040.1 or (WP_079716296.1 and WP_079717265.1)

34. Beta-ketoacyl-ACP synthase (2), EC 2.3.1.180
   Acetyl-CoA + H+ + Malonyl-[acyl-carrier protein] => Acetoacetyl-ACP + CO2 + CoA  (cytosol)
   Genes: WP_079716296.1 or WP_079717152.1 or WP_079717635.1 or WP_079718040.1 or (WP_079715917.1 and WP_079717152.1)

35. 3-hydroxy-myristoyl-ACP synthesis
   Dodecanoyl-ACP (n-C12:0ACP) + 2 H+ + Malonyl-[acyl-carrier protein] + NADPH => (R)-3-Hydroxytetradecanoyl-[acyl-carrier protein] + Acyl carrier protein + CO2 + NADP+  (cytosol)
   Genes: (WP_079715580.1 and WP_079717152.1) or (WP_079715580.1 and WP_079717693.1) or (WP_079715393.1 and WP_079715917.1 and WP_079717152.1) or (WP_079715580.1 and WP_079715917.1 and WP_079717152.1) or (WP_079715917.1 and WP_079717000.1 and WP_079717152.1)

36. Malonyl-ACP decarboxylase, EC 4.1.1.87
   H+ + Malonyl-[acyl-carrier protein] => Acetyl-ACP + CO2  (cytosol)
   Genes: WP_079717152.1 or WP_079717635.1 or WP_079717693.1 or WP_079718040.1

37. Acyl-CoA dehydrogenase (dodecanoyl-CoA), EC 1.3.99.3
   Dodecanoyl-CoA (n-C12:0CoA) + FAD => Trans-Dodec-2-enoyl-CoA + FADH2  (cytosol)
   Genes: WP_079714901.1

38. 3-hydroxyacyl-CoA dehydratase (3-hydroxydodecanoyl-CoA), EC 4.2.1.74
   (S)-3-Hydroxydodecanoyl-CoA <=> Trans-Dodec-2-enoyl-CoA + H2O  (cytosol)
   Genes: WP_079718512.1

39. Acyl-CoA dehydrogenase (octadecanoyl-CoA)
   FAD + Stearoyl-CoA (n-C18:0CoA) <=> FADH2 + Trans-Octadec-2-enoyl-CoA  (cytosol)
   Genes: WP_079714901.1

40. 3-cis-2-trans-enoyl-CoA isomerase, EC 5.3.3.8
   Octadecenoyl-CoA (n-C18:1CoA) <=> Trans-Octadec-2-enoyl-CoA  (cytosol)
   Genes: WP_079718512.1

41. 3-hydroxyacyl-CoA dehydratase (3-hydroxyoctadecanoyl-CoA), EC 4.2.1.134
   (S)-3-Hydroxyoctadecanoyl-CoA <=> H2O + Trans-Octadec-2-enoyl-CoA  (cytosol)
   Genes: WP_079718512.1

42. 3-hydroxyacyl-CoA dehydrogenase (3-oxododecanoyl-CoA), EC 1.1.1.35
   3-Oxododecanoyl-CoA + H+ + NADH <=> (S)-3-Hydroxydodecanoyl-CoA + NAD+  (cytosol)
   Genes: WP_079716037.1 or WP_079716343.1

43. 3-hydroxyacyl-CoA dehydrogenase (3-oxooctadecanoyl-CoA), peroxisomal, EC 1.1.1.35
   3-Oxooctadecanoyl-CoA + H+ + NADH <=> (S)-3-Hydroxyoctadecanoyl-CoA + NAD+  (cytosol)
   Genes: WP_079716037.1

Subsystem: Membrane Lipid Metabolism